Solute transport > carrier-mediated transport > IT superfamily > putative silicon efflux transporter (LSI2)
Eucalyptus grandis, MapMan bin assignment (PLAZA 5.0)

Identifier: 24.2.7.2
Parent bin: Solute transport > carrier-mediated transport > IT superfamily

Genes assigned to this bin (5):
LOC104448429, LOC104424433, LOC104448499, LOC104424432, LOC104448491
